A KEGG organism pathway
Organism: Caenibius tardaugens (Prokaryotes > Bacteria > Alphaproteobacteria > Caenibius)
The steps and any description are KEGG's general ones. This genome's genes are matched to them by orthology.

## Interactions and regulation (reference wiring, genes placed by orthology)
  EGO55_03240 [acrA] group (EGO55_03240 [acrA], EGO55_08270 [acrA], EGO55_14545 [acrA], EGO55_17340 [acrA]) binds EGO55_03235 [acrB] group (EGO55_03235 [acrB], EGO55_08265 [acrB], EGO55_14540 [acrB], EGO55_17345 [acrB]).
  The complex of EGO55_03240 [acrA] group + EGO55_03235 [acrB] group binds EGO55_08655 [tolC]/EGO55_17320 [tolC]/EGO55_18585 [tolC].

## Genes
  EGO55_20195: N-acetylmuramoyl-L-alanine amidase [K01448; EC 3.5.1.28]
  EGO55_10830: Do family serine endopeptidase [K04771; EC 3.4.21.107]
  EGO55_03240: efflux RND transporter periplasmic adaptor subunit [K03585]
  EGO55_08270: efflux RND transporter periplasmic adaptor subunit [K03585]
  EGO55_14545: efflux RND transporter periplasmic adaptor subunit [K03585]
  EGO55_17340: efflux RND transporter periplasmic adaptor subunit [K03585]
  EGO55_03235: multidrug efflux RND transporter permease subunit [K18138]
  EGO55_08265: efflux RND transporter permease subunit [K18138]
  EGO55_14540: multidrug efflux RND transporter permease subunit [K18138]
  EGO55_17345: efflux RND transporter permease subunit [K18138]
  EGO55_08655: hypothetical protein [K12340]
  EGO55_17320: channel protein TolC [K12340]
  EGO55_18585: hypothetical protein [K12340]
  mprF (EGO55_05070): bifunctional lysylphosphatidylglycerol flippase/synthetase MprF [K14205; EC 2.3.2.3]

Name of this pathway: Cationic antimicrobial peptide (CAMP) resistance - Caenibius tardaugens
KEGG pathway ntd01503
Class: Human Diseases > Drug resistance: antimicrobial
